A KEGG organism pathway
Organism: Carassius auratus (goldfish) (Eukaryotes > Animals > Fishes > Cypriniformes)
Derived from the reference map by orthology, which does not show that the pathway is active here.

[Reaction sequence 1]
1. L-Glutamate => 4-Aminobutanoate. L-Glutamate <=> 4-Aminobutanoate + CO2 (R00261, EC 4.1.1.15). Catalysed by glutamate decarboxylase: gad2 (113042153), 113109128, 113050966, gad3 (113117551), gad1b (113090866), gad1a (113053520), 113065995.
2. 4-Aminobutanoate <=> Succinate semialdehyde. 4-Aminobutanoate + 2-Oxoglutarate <=> Succinate semialdehyde + L-Glutamate (R01648, EC 2.6.1.19). Catalysed by 4-aminobutyrate aminotransferase / (S)-3-amino-2-methylpropionate transaminase: abat (113043039), abat (113046986).
3. Succinate semialdehyde => Succinate. Succinate semialdehyde + NAD+ + H2O <=> Succinate + NADH + H+ (R00713, EC 1.2.1.24). Catalysed by succinate-semialdehyde dehydrogenase: 113115980, 113059472, 113059752.

[Reaction sequence 2 (genes listed for only part of it)]
1. Acetyl-CoA <=> Acetoacetyl-CoA. 2 Acetyl-CoA <=> CoA + Acetoacetyl-CoA (R00238, EC 2.3.1.9). Catalysed by acetyl-CoA C-acetyltransferase: 113054509, acat2 (113120792), 113062791, 113069601, 113110014.
2. Acetoacetyl-CoA + Acetyl-CoA => (S)-3-Hydroxy-3-methylglutaryl-CoA. (S)-3-Hydroxy-3-methylglutaryl-CoA + CoA <=> Acetyl-CoA + H2O + Acetoacetyl-CoA (R01978, EC 2.3.3.10). Catalysed by hydroxymethylglutaryl-CoA synthase: 113053990, hmgcs1 (113109545).
3. (S)-3-Hydroxy-3-methylglutaryl-CoA => Acetoacetate + Acetyl-CoA. (S)-3-Hydroxy-3-methylglutaryl-CoA <=> Acetyl-CoA + Acetoacetate (R01360, EC 4.1.3.4). Catalysed by hydroxymethylglutaryl-CoA lyase: 113095744, hmgcll1 (113057366), 113117234.
4. Acetoacetate <=> (R)-3-Hydroxybutanoate. (R)-3-Hydroxybutanoate + NAD+ <=> Acetoacetate + NADH + H+ (R01361, EC 1.1.1.30). Catalysed by 3-hydroxybutyrate dehydrogenase: bdh1 (113042205).
5. From the product of step 3: Acetoacetate => Acetone. Reaction R01366. No gene is listed for this step.

[Further reactions]
Acetoacetate <=> Acetoacetyl-CoA. Succinyl-CoA + Acetoacetate <=> Succinate + Acetoacetyl-CoA (R00410, EC 2.8.3.5). Catalysed by 3-oxoacid CoA-transferase: oxct1a (113107688), 113096336, 113038640, 113038910.
Acetoacetate => Acetoacetyl-CoA. ATP + Acetoacetate + CoA <=> AMP + Diphosphate + Acetoacetyl-CoA (R01357, EC 6.2.1.16). Catalysed by acetoacetyl-CoA synthetase: 113075830, 113048971.
Butanoyl-CoA => Crotonoyl-CoA. Butanoyl-CoA + FAD <=> FADH2 + Crotonoyl-CoA (R01175, EC 1.3.8.1). Catalysed by butyryl-CoA dehydrogenase: acads (113110292).
Butanoic acid => Butanoyl-CoA. ATP + Butanoic acid + CoA <=> AMP + Diphosphate + Butanoyl-CoA (R01176, EC 6.2.1.2). Catalysed by medium-chain acyl-CoA synthetase: 113075806, 113045387.
Crotonoyl-CoA <=> (S)-3-Hydroxybutanoyl-CoA. (S)-3-Hydroxybutanoyl-CoA <=> Crotonoyl-CoA + H2O (R03026, EC 4.2.1.17). Catalysed by enoyl-CoA hydratase: 113112716, echs1 (113056990); enoyl-CoA hydratase / 3-hydroxyacyl-CoA dehydrogenase / 3,2-trans-enoyl-CoA isomerase: ehhadh (113108839); enoyl-CoA hydratase / long-chain 3-hydroxyacyl-CoA dehydrogenase: hadhaa (113075076), 113060497, hadhab (113117304).
(S)-3-Hydroxybutanoyl-CoA <=> Acetoacetyl-CoA. (S)-3-Hydroxybutanoyl-CoA + NAD+ <=> Acetoacetyl-CoA + NADH + H+ (R01975, EC 1.1.1.35). Catalysed by 3-hydroxyacyl-CoA dehydrogenase: 113044021, 113044057; enoyl-CoA hydratase / 3-hydroxyacyl-CoA dehydrogenase / 3,2-trans-enoyl-CoA isomerase: ehhadh.
2-Oxoglutarate => 2-Hydroxyglutarate. 2-Hydroxyglutarate + FAD <=> 2-Oxoglutarate + FADH2 (R03534, EC 1.1.99.2). Catalysed by 2-hydroxyglutarate dehydrogenase: l2hgdh (113056798).

[Compounds on the reference map, across all species]
Pyruvate; Acetyl-CoA; L-Glutamate; 2-Oxoglutarate; Succinate; Succinyl-CoA; Fumarate; Methanol; Butanoyl-CoA; Acetoacetate; Acetone; Succinate semialdehyde; Butanoic acid; Acetoacetyl-CoA; 4-Aminobutanoate; (S)-3-Hydroxy-3-methylglutaryl-CoA; (R)-Malate; Diacetyl; (R)-Acetoin; Crotonoyl-CoA; 4-Hydroxybutanoic acid; (R)-3-Hydroxybutanoate; (S)-3-Hydroxybutanoyl-CoA; Maleic acid; Butanal; (S)-Acetoin; Propan-2-ol; Vinylacetyl-CoA; Glutaconyl-1-CoA; Butanoylphosphate; 2-Hydroxyglutarate; (R,R)-Butane-2,3-diol; (S,S)-Butane-2,3-diol; 2-Hydroxyglutaryl-CoA; (R)-3-Hydroxybutanoyl-CoA; (R)-3-((R)-3-Hydroxybutanoyloxy)butanoate; (S)-2-Acetolactate; 1-Butanol; Poly-beta-hydroxybutyrate; 3-Butynoate; 3-Butyn-1-al; 3-Butyn-1-ol; 4-Hydroxybutyryl-CoA; Methyl acetate; meso-2,3-Butanediol; Propane; Butane

The pathway described above: Butanoate metabolism - Carassius auratus (goldfish)
KEGG pathway caua00650
Class: Metabolism > Carbohydrate metabolism

[Modules complete in this genome]
GABA (gamma-Aminobutyrate) shunt (M00027)

[Related pathways]
Glycolysis / Gluconeogenesis; Citrate cycle (TCA cycle); Alanine, aspartate and glutamate metabolism; Arginine and proline metabolism; Pyruvate metabolism; Vitamin B6 metabolism
